Regulon: Cagra.1659s0005 targets
Species: Capsella grandiflora
Database: PlantRegMap
Method: promoter scan with the factor's binding motif, no further support

Genes with the motif in their promoter (184):
Cagra.0004s0001, Cagra.0007s0045, Cagra.0026s0005, Cagra.0027s0009, Cagra.0050s0096, Cagra.0050s0114, Cagra.0056s0008, Cagra.0096s0058, Cagra.0147s0005, Cagra.0160s0007, Cagra.0202s0011, Cagra.0239s0067, Cagra.0277s0008, Cagra.0277s0009, Cagra.0288s0010, Cagra.0288s0011, Cagra.0301s0086, Cagra.0301s0087, Cagra.0301s0088, Cagra.0334s0004, Cagra.0380s0044, Cagra.0402s0013, Cagra.0402s0056, Cagra.0430s0058, Cagra.0430s0059,
Cagra.0434s0029, Cagra.0483s0025, Cagra.0483s0026, Cagra.0483s0054, Cagra.0549s0001, Cagra.0566s0014, Cagra.0567s0016, Cagra.0568s0035, Cagra.0568s0104, Cagra.0568s0131, Cagra.0568s0171, Cagra.0596s0046, Cagra.0596s0047, Cagra.0612s0055, Cagra.0635s0038, Cagra.0684s0032, Cagra.0698s0005, Cagra.0712s0018, Cagra.0712s0034, Cagra.0805s0020, Cagra.0834s0014, Cagra.0834s0041, Cagra.0844s0041, Cagra.0897s0012, Cagra.0906s0002,
Cagra.0910s0002, Cagra.0914s0014, Cagra.0917s0024, Cagra.1004s0002, Cagra.10063s0001, Cagra.1013s0032, Cagra.10304s0018, Cagra.1043s0027, Cagra.1043s0028, Cagra.1060s0005, Cagra.1095s0003, Cagra.11315s0001, Cagra.1148s0021, Cagra.1189s0013, Cagra.11905s0001, Cagra.1194s0027, Cagra.1194s0049, Cagra.1225s0073, Cagra.1232s0009, Cagra.1232s0014, Cagra.12364s0001, Cagra.12428s0001, Cagra.12556s0001, Cagra.12607s0001, Cagra.1261s0002,
Cagra.1268s0045, Cagra.13359s0001, Cagra.1336s0024, Cagra.13424s0007, Cagra.13596s0007, Cagra.1361s0028, Cagra.1365s0024, Cagra.1365s0089, Cagra.13819s0001, Cagra.1383s0025, Cagra.13895s0001, Cagra.1390s0004, Cagra.1398s0013, Cagra.1398s0014, Cagra.14259s0001, Cagra.14421s0002, Cagra.14513s0001, Cagra.1451s0010, Cagra.1504s0057, Cagra.1508s0051, Cagra.1508s0052, Cagra.1508s0132, Cagra.1517s0035, Cagra.1561s0017, Cagra.1561s0026,
Cagra.1562s0042, Cagra.1569s0007, Cagra.1626s0004, Cagra.1629s0074, Cagra.16319s0001, Cagra.1642s0073, Cagra.1642s0092, Cagra.1671s0048, Cagra.1671s0148, Cagra.1671s0195, Cagra.1671s0321, Cagra.1696s0019, Cagra.1718s0014, Cagra.1725s0073, Cagra.1725s0100, Cagra.1742s0005, Cagra.1757s0010, Cagra.1777s0009, Cagra.1777s0010, Cagra.1822s0022, Cagra.18243s0001, Cagra.1838s0036, Cagra.1850s0022, Cagra.1961s0039, Cagra.1961s0088,
Cagra.1968s0046, Cagra.1968s0151, Cagra.2171s0009, Cagra.2238s0007, Cagra.2252s0010, Cagra.2374s0063, Cagra.2428s0004, Cagra.2471s0036, Cagra.2494s0004, Cagra.2625s0008, Cagra.2680s0001, Cagra.2733s0001, Cagra.2848s0040, Cagra.2897s0022, Cagra.2961s0018, Cagra.2968s0010, Cagra.3474s0001, Cagra.3501s0051, Cagra.3542s0002, Cagra.3706s0022, Cagra.3706s0023, Cagra.3745s0005, Cagra.3745s0023, Cagra.3782s0010, Cagra.3807s0027,
Cagra.3823s0007, Cagra.3823s0014, Cagra.3855s0001, Cagra.4044s0002, Cagra.4243s0009, Cagra.4348s0009, Cagra.4395s0026, Cagra.4395s0061, Cagra.4395s0113, Cagra.4395s0195, Cagra.4396s0009, Cagra.4497s0003, Cagra.4824s0004, Cagra.4894s0029, Cagra.4894s0030, Cagra.5249s0009, Cagra.5249s0010, Cagra.5323s0017, Cagra.5597s0002, Cagra.5641s0063, Cagra.5650s0014, Cagra.6011s0023, Cagra.6160s0010, Cagra.6745s0002, Cagra.6777s0009,
Cagra.6952s0018, Cagra.7094s0012, Cagra.7352s0015, Cagra.7865s0006, Cagra.7993s0011, Cagra.8074s0001, Cagra.8707s0001, Cagra.8874s0005, Cagra.9730s0002
